AGORA2 Bifidobacterium thermophilum RBL67: Peptide metabolism
Organism: Bifidobacterium thermophilum RBL67
18 reactions and 2 genes.

1. Hydrolysis of L-alanyl-L-aspartate (ALAASP1c), EC 3.4.11.23
   L-alanyl-L-aspartate + Water ⇌ L-alanine + L-aspartate  (cytosol)
   Genes: g.31452.CDS.1050 or g.31452.CDS.205

2. Hydrolysis of L-alanyl-L-glutamine (ALAGLN1c), EC 3.4.11.23
   L-alanyl-L-glutamine + Water ⇌ L-alanine + L-glutamine  (cytosol)
   Genes: g.31452.CDS.1050 or g.31452.CDS.205

3. Hydrolysis of L-alanyl-L-glutamate (ALAGLU1c), EC 3.4.11.23
   L-alanyl-L-glutamate + Water ⇌ L-alanine + L-glutamate  (cytosol)
   Genes: g.31452.CDS.1050 or g.31452.CDS.205

4. Hydrolysis of L-alanylglycine (ALAGLY1c), EC 3.4.11.23
   L-alanylglycine + Water ⇌ L-alanine + Glycine  (cytosol)
   Genes: g.31452.CDS.1050 or g.31452.CDS.205

5. Hydrolysis of L-alanyl-L-histidine (ALAHIS1c), EC 3.4.11.23
   L-alanyl-L-histidine + Water ⇌ L-alanine + L-histidine  (cytosol)
   Genes: g.31452.CDS.1050 or g.31452.CDS.205

6. Hydrolysis of L-alanyl-L-leucine (ALALEU1c), EC 3.4.11.23
   L-alanyl-L-leucine + Water ⇌ L-alanine + L-leucine  (cytosol)
   Genes: g.31452.CDS.1050 or g.31452.CDS.205

7. Hydrolysis of L-alanyl-L-threonine (ALATHR1c), EC 3.4.11.23
   L-alanyl-L-threonine + Water ⇌ L-alanine + L-threonine  (cytosol)
   Genes: g.31452.CDS.1050 or g.31452.CDS.205

8. Hydrolysis of L-methionyl-L-alanine (METALA1c), EC 3.4.11.23
   Water + L-methionyl-L-alanine ⇌ L-alanine + L-methionine  (cytosol)
   Genes: g.31452.CDS.1050 or g.31452.CDS.205

9. Hydrolysis of Glycyl-L-methionine (GLYMET1c), EC 3.4.11.23
   Glycyl-L-methionine + Water ⇌ Glycine + L-methionine  (cytosol)
   Genes: g.31452.CDS.1050 or g.31452.CDS.205

10. Hydrolysis of Glycyl-L-asparagine (GLYASN1c), EC 3.4.11.23
   Glycyl-L-asparagine + Water ⇌ L-asparagine + Glycine  (cytosol)
   Genes: g.31452.CDS.1050 or g.31452.CDS.205

11. Hydrolysis of Glycyl-L-aspartate (GLYASP1c), EC 3.4.11.23
   Glycyl-L-aspartate + Water ⇌ L-aspartate + Glycine  (cytosol)
   Genes: g.31452.CDS.1050 or g.31452.CDS.205

12. Hydrolysis of Glycyl-L-glutamine (GLYGLN1c), EC 3.4.11.23
   Glycyl-L-glutamine + Water ⇌ L-glutamine + Glycine  (cytosol)
   Genes: g.31452.CDS.1050 or g.31452.CDS.205

13. Hydrolysis of Glycyl-L-glutamate (GLYGLU1c), EC 3.4.11.23
   Glycyl-L-glutamate + Water ⇌ L-glutamate + Glycine  (cytosol)
   Genes: g.31452.CDS.1050 or g.31452.CDS.205

14. Hydrolysis of Glycylleucine (GLYLEUHYDROc), EC 3.4.11.2
   Glycylleucine + Water ⇌ Glycine + L-leucine  (cytosol)
   Genes: g.31452.CDS.1050 or g.31452.CDS.205

15. Hydrolysis of Glycylphenylalanine (GLYPHEHYc), EC 3.4.11.2
   Glycylphenylalanine + Water ⇌ Glycine + L-phenylalanine  (cytosol)
   Genes: g.31452.CDS.1050 or g.31452.CDS.205

16. Hydrolysis of Prolylglycine (GLYPROPRO1c), EC 3.4.13.18
   Glycylproline + Water ⇌ Glycine + L-proline  (cytosol)
   Genes: g.31452.CDS.1050 or g.31452.CDS.205

17. Hydrolysis of Glycyl-L-tyrosine (GLYTYR1c), EC 3.4.11.23
   Glycyl-L-tyrosine + Water ⇌ Glycine + L-tyrosine  (cytosol)
   Genes: g.31452.CDS.1050 or g.31452.CDS.205

18. Gly-Cys aminopeptidase (AMPTASEGC)
   Gly-Cys + Water → L-cysteine + Glycine  (cytosol)
   Genes: g.31452.CDS.1050 or g.31452.CDS.205